# O-Antigen nucleotide sugar biosynthesis - Candidatus Nanohalococcus occultus
KEGG pathway nocc00541
Organism: Candidatus Nanohalococcus occultus (Prokaryotes > Archaea > Nanohalarchaeota > Nanohalococcus)
Derived from the reference map by orthology, which does not show that the pathway is active here.
Only part of this genome's gene assignments is listed here.
Class: Metabolism > Glycan biosynthesis and metabolism

## Reactions
* D-Glucose 1-phosphate => dTDP-glucose. dTTP + D-Glucose 1-phosphate <=> Diphosphate + dTDP-glucose (R02328, EC 2.7.7.24). Catalysed by glucose-1-phosphate thymidylyltransferase: gcd1 (SVXNc_0321); UDP-N-acetylglucosamine diphosphorylase / glucose-1-phosphate thymidylyltransferase / UDP-N-acetylgalactosamine diphosphorylase / glucosamine-1-phosphate N-acetyltransferase / galactosamine-1-phosphate N-acetyltransferase: gcd1-2 (SVXNc_0559), gcd1-3 (SVXNc_0561).
* D-Mannose 1-phosphate <=> GDP-mannose. GTP + D-Mannose 1-phosphate <=> Diphosphate + GDP-mannose (R00885, EC 2.7.7.13). Catalysed by mannose-1-phosphate guanylyltransferase: gmpP (SVXNc_1071).
* N-Acetyl-alpha-D-glucosamine 1-phosphate => UDP-N-acetyl-alpha-D-glucosamine. UTP + N-Acetyl-alpha-D-glucosamine 1-phosphate <=> Diphosphate + UDP-N-acetyl-alpha-D-glucosamine (R00416, EC 2.7.7.23). Catalysed by UDP-N-acetylglucosamine diphosphorylase / glucose-1-phosphate thymidylyltransferase / UDP-N-acetylgalactosamine diphosphorylase / glucosamine-1-phosphate N-acetyltransferase / galactosamine-1-phosphate N-acetyltransferase: gcd1-2, gcd1-3.
